Citrate cycle (TCA cycle) - Trinickia violacea
KEGG pathway tvl00020
Organism: Trinickia violacea (Prokaryotes > Bacteria > Betaproteobacteria > Trinickia)
Derived from the reference map by orthology, which does not show that the pathway is active here.
Class: Metabolism > Carbohydrate metabolism

The citrate cycle (TCA cycle, Krebs cycle) is an important aerobic pathway for the final steps of the oxidation of carbohydrates and fatty acids. The cycle starts with acetyl-CoA, the activated form of acetate, derived from glycolysis and pyruvate oxidation for carbohydrates and from beta oxidation of fatty acids. The two-carbon acetyl group in acetyl-CoA is transferred to the four-carbon compound of oxaloacetate to form the six-carbon compound of citrate. In a series of reactions two carbons in citrate are oxidized to CO2 and the reaction pathway supplies NADH for use in the oxidative phosphorylation and other metabolic processes. The pathway also supplies important precursor metabolites including 2-oxoglutarate. At the end of the cycle the remaining four-carbon part is transformed back to oxaloacetate. According to the genome sequence data, many organisms seem to lack genes for the full cycle, but contain genes for specific segments.

Citrate cycle (TCA cycle, Krebs cycle) (module M00009, complete in this genome):
1. Acetyl-CoA + Oxaloacetate <=> Citrate. Citrate + CoA <=> Acetyl-CoA + H2O + Oxaloacetate (R00351, EC 2.3.3.1, 2.3.3.5). Catalysed by citrate synthase: gltA (FAZ95_37730), FAZ95_04260, FAZ95_30425; 2-methylcitrate synthase: prpC (FAZ95_37780), prpC (FAZ95_15295), prpC (FAZ95_32530).
2. Citrate <=> Isocitrate. Citrate <=> cis-Aconitate + H2O (R01325, EC 4.2.1.3). Catalysed by aconitate hydratase A / 2-methylisocitrate dehydratase: acnA (FAZ95_37795). Then: Isocitrate <=> cis-Aconitate + H2O (R01900, EC 4.2.1.3). Catalysed by aconitate hydratase A / 2-methylisocitrate dehydratase: acnA. Alternatively: Citrate <=> Isocitrate (R01324, EC 4.2.1.3). Catalysed by aconitate hydratase A / 2-methylisocitrate dehydratase: acnA.
3. Isocitrate => 2-Oxoglutarate. Isocitrate + NADP+ <=> Oxalosuccinate + NADPH + H+ (R01899, EC 1.1.1.42). Catalysed by isocitrate dehydrogenase: FAZ95_04340, FAZ95_32930. Then: Oxalosuccinate <=> 2-Oxoglutarate + CO2 (R00268, EC 1.1.1.42). Catalysed by isocitrate dehydrogenase: FAZ95_04340, FAZ95_32930. Alternatively: Isocitrate + NADP+ <=> 2-Oxoglutarate + CO2 + NADPH + H+ (R00267, EC 1.1.1.42). Catalysed by isocitrate dehydrogenase: FAZ95_04340, FAZ95_32930.
4. 2-Oxoglutarate + Enzyme N6-(lipoyl)lysine => [Dihydrolipoyllysine-residue succinyltransferase] S-succinyldihydrolipoyllysine. 2-Oxoglutarate + Thiamin diphosphate <=> 3-Carboxy-1-hydroxypropyl-ThPP + CO2 (R00621, EC 1.2.4.2). Catalysed by 2-oxoglutarate dehydrogenase E1 component: FAZ95_12705. Then: 3-Carboxy-1-hydroxypropyl-ThPP + Enzyme N6-(lipoyl)lysine <=> [Dihydrolipoyllysine-residue succinyltransferase] S-succinyldihydrolipoyllysine + Thiamin diphosphate (R03316, EC 1.2.4.2). Catalysed by 2-oxoglutarate dehydrogenase E1 component: FAZ95_12705. Alternatively: 2-Oxoglutarate + Enzyme N6-(lipoyl)lysine <=> [Dihydrolipoyllysine-residue succinyltransferase] S-succinyldihydrolipoyllysine + CO2 (R01700, EC 1.2.4.2). Catalysed by 2-oxoglutarate dehydrogenase E1 component: FAZ95_12705.
5. [Dihydrolipoyllysine-residue succinyltransferase] S-succinyldihydrolipoyllysine <=> Succinyl-CoA + Enzyme N6-(dihydrolipoyl)lysine. Succinyl-CoA + Enzyme N6-(dihydrolipoyl)lysine <=> CoA + [Dihydrolipoyllysine-residue succinyltransferase] S-succinyldihydrolipoyllysine (R02570, EC 2.3.1.61). Catalysed by 2-oxoglutarate dehydrogenase E2 component (dihydrolipoamide succinyltransferase): odhB (FAZ95_12700).
6. Enzyme N6-(dihydrolipoyl)lysine <=> Enzyme N6-(lipoyl)lysine. Enzyme N6-(dihydrolipoyl)lysine + NAD+ <=> Enzyme N6-(lipoyl)lysine + NADH + H+ (R07618, EC 1.8.1.4). Catalysed by dihydrolipoyl dehydrogenase: lpdA (FAZ95_08515), FAZ95_10595, lpdA (FAZ95_12695).
7. Succinyl-CoA <=> Succinate. ATP + Succinate + CoA <=> ADP + Orthophosphate + Succinyl-CoA (R00405, EC 6.2.1.5). Catalysed by succinyl-CoA synthetase alpha subunit: sucD (FAZ95_03585); succinyl-CoA synthetase beta subunit: sucC (FAZ95_03580).
8. Succinate <=> Fumarate. Quinone + Succinate <=> Hydroquinone + Fumarate (R02164, EC 1.3.5.1). Catalysed by succinate dehydrogenase flavoprotein subunit: FAZ95_37745; succinate dehydrogenase iron-sulfur subunit: FAZ95_37740; succinate dehydrogenase cytochrome b subunit: sdhC (FAZ95_37755); succinate dehydrogenase membrane anchor subunit: sdhD (FAZ95_37750); succinate dehydrogenase flavoprotein subunit: FAZ95_15350; succinate dehydrogenase iron-sulfur subunit: FAZ95_15375; succinate dehydrogenase subunit C: FAZ95_15370; succinate dehydrogenase subunit D: sdhC (FAZ95_15365).
9. Fumarate <=> (S)-Malate. (S)-Malate <=> Fumarate + H2O (R01082, EC 4.2.1.2). Catalysed by fumarate hydratase, class I: FAZ95_06335; fumarate hydratase, class II: fumC (FAZ95_15945).
10. (S)-Malate <=> Oxaloacetate. (S)-Malate + NAD+ <=> Oxaloacetate + NADH + H+ (R00342, EC 1.1.1.37). Catalysed by malate dehydrogenase: FAZ95_37765, FAZ95_32230.

Pyruvate oxidation, pyruvate => acetyl-CoA (module M00307, complete in this genome):
1. Pyruvate + Thiamin diphosphate => 2-(alpha-Hydroxyethyl)thiamine diphosphate. Pyruvate + Thiamin diphosphate <=> 2-(alpha-Hydroxyethyl)thiamine diphosphate + CO2 (R00014, EC 1.2.4.1). Catalysed by pyruvate dehydrogenase E1 component: aceE (FAZ95_08505), mdeB (FAZ95_11695).
2. 2-(alpha-Hydroxyethyl)thiamine diphosphate + Enzyme N6-(lipoyl)lysine <=> [Dihydrolipoyllysine-residue acetyltransferase] S-acetyldihydrolipoyllysine + Thiamin diphosphate (R03270, EC 1.2.4.1). Catalysed by pyruvate dehydrogenase E1 component: aceE, mdeB.
3. [Dihydrolipoyllysine-residue acetyltransferase] S-acetyldihydrolipoyllysine <=> Acetyl-CoA + Enzyme N6-(dihydrolipoyl)lysine. Acetyl-CoA + Enzyme N6-(dihydrolipoyl)lysine <=> CoA + [Dihydrolipoyllysine-residue acetyltransferase] S-acetyldihydrolipoyllysine (R02569, EC 2.3.1.12). Catalysed by pyruvate dehydrogenase E2 component (dihydrolipoyllysine-residue acetyltransferase): aceF (FAZ95_08510), FAZ95_17850.
Alternative to steps 1-3: Pyruvate => Acetyl-CoA. Pyruvate + CoA + NAD+ <=> Acetyl-CoA + CO2 + NADH + H+ (R00209, EC 1.2.1.104). Catalysed by pyruvate dehydrogenase E1 component: aceE, mdeB; dihydrolipoyl dehydrogenase: lpdA, FAZ95_10595; pyruvate dehydrogenase E2 component (dihydrolipoyllysine-residue acetyltransferase): aceF, FAZ95_17850.
4. Enzyme N6-(dihydrolipoyl)lysine <=> Enzyme N6-(lipoyl)lysine. Reaction R07618 (lpdA, FAZ95_10595), as in step 6 of module M00009.

Further reactions:
Oxaloacetate => Phosphoenolpyruvate. GTP + Oxaloacetate <=> GDP + Phosphoenolpyruvate + CO2 (R00431, EC 4.1.1.32). Catalysed by phosphoenolpyruvate carboxykinase (GTP): FAZ95_21365.
Oxaloacetate => Phosphoenolpyruvate. ITP + Oxaloacetate <=> IDP + Phosphoenolpyruvate + CO2 (R00726, EC 4.1.1.32). Catalysed by phosphoenolpyruvate carboxykinase (GTP): FAZ95_21365.

Compounds on the reference map, across all species:
Pyruvate; Acetyl-CoA; 2-Oxoglutarate; Oxaloacetate; Succinate; Thiamin diphosphate; Phosphoenolpyruvate; Succinyl-CoA; Fumarate; (S)-Malate; Citrate; Isocitrate; cis-Aconitate; 2-(alpha-Hydroxyethyl)thiamine diphosphate; Oxalosuccinate; 3-Carboxy-1-hydroxypropyl-ThPP; Enzyme N6-(lipoyl)lysine; Enzyme N6-(dihydrolipoyl)lysine; [Dihydrolipoyllysine-residue succinyltransferase] S-succinyldihydrolipoyllysine; [Dihydrolipoyllysine-residue acetyltransferase] S-acetyldihydrolipoyllysine

Modules complete in this genome:
Citrate cycle, first carbon oxidation, oxaloacetate => 2-oxoglutarate (M00010)
Citrate cycle, second carbon oxidation, 2-oxoglutarate => oxaloacetate (M00011)
Gluconeogenesis, oxaloacetate => fructose-6P (M00003)
Citrate cycle (TCA cycle, Krebs cycle) (M00009)
Pyruvate oxidation, pyruvate => acetyl-CoA (M00307)
Methylcitrate cycle (M00982)

Related pathways:
Glycolysis / Gluconeogenesis; Ascorbate and aldarate metabolism; Fatty acid biosynthesis; Fatty acid degradation; Oxidative phosphorylation; Arginine biosynthesis; Alanine, aspartate and glutamate metabolism; Valine, leucine and isoleucine degradation; Tyrosine metabolism; D-Amino acid metabolism; Glyoxylate and dicarboxylate metabolism
